Organism: Pisum sativum
Source: MapMan bin assignment (PLAZA 5.0)

Genes assigned to this bin (3):
- Psat2g073080
- Psat2g190920
- Psat3g118440

MapMan bin: Protein modification > phosphorylation > CMGC protein kinase superfamily > protein kinase (STN)
Identifier: 18.4.3.8
Parent bin: Protein modification > phosphorylation > CMGC protein kinase superfamily
